Biotin biosynthesis in Actinoplanes octamycinicus

Class: Cofactor biosynthesis. Proteins placed by automatic annotation (unreviewed entries).

Sub-pathway: 7,8-diaminononanoate from 8-amino-7-oxononanoate (SAM route)
Step 1 of 1: adenosylmethionine--8-amino-7-oxononanoate transaminase (EC 2.6.1.62). Genes: bioA (BJY16_008925, A0A7W7H7M9)
  (8S)-8-amino-7-oxononanoate + S-adenosyl-L-methionine = S-adenosyl-4-methylsulfanyl-2-oxobutanoate + (7R,8S)-7,8-diammoniononanoate [RHEA:16861]

Sub-pathway: biotin from 7,8-diaminononanoate
Step 1 of 2: dethiobiotin synthase (EC 6.3.3.3). Genes: bioD (BJY16_000213, A0A7W7GR57)
  (7R,8S)-7,8-diammoniononanoate + CO2 + ATP = (4R,5S)-dethiobiotin + ADP + phosphate + 3 H(+) [RHEA:15805]
Step 2 of 2: biotin synthase (EC 2.8.1.6). Genes: bioB (BJY16_000215, A0A7W7M4J1)
  (4R,5S)-dethiobiotin + (sulfur carrier)-SH + 2 reduced [2Fe-2S]-[ferredoxin] + 2 S-adenosyl-L-methionine = (sulfur carrier)-H + biotin + 2 5'-deoxyadenosine + 2 L-methionine + 2 oxidized [2Fe-2S]-[ferredoxin] [RHEA:22060]
